Mitochondrial translation elongation

Organism: Rattus norvegicus
Source: Reactome R-RNO-5389840; GO: mitochondrial translational elongation (GO:0070125)

Inferred computationally, by protein orthology, from the curated human pathway; names of forms and residue numbers follow that pathway's proteins.

Evidence (PubMed): 22172991, 19962410, 22959417

Part of: Mitochondrial translation

Steps:

Reaction 1: 55S ribosome with peptidyl-tRNA in A site binds GFM1:GTP
Reaction: GFM1:GTP [mitochondrial matrix] + 55S ribosome:mRNA:tRNA:peptidyl-tRNA at A-site [mitochondrial inner membrane] -> 55S ribosome:mRNA:tRNA:peptidyl-tRNA:GFM1:GTP [mitochondrial inner membrane]
Where:
  GFM1:GTP = complex of GFM1, GTP
  55S ribosome:mRNA:tRNA:peptidyl-tRNA at A-site = complex of peptidyl-tRNA with elongated peptide, Ghost homologue of Polyadenylated mitochondrial mRNA, 55S ribosome, Ghost homologue of fMet-tRNA(fMet)
  55S ribosome = complex of 39S ribosomal subunit, 28S ribosomal subunit
  39S ribosomal subunit = complex of Q4G067, MRPL55, MRPL15, MRPL35, Ghost homologue of MRPL53, MRPL17, MRPL37, MRPL1, Q3B8R7, MRPL42, Mrpl58, MRPL36, B2RZD0, MRPL50, Ghost homologue of Mitochondrial 16S rRNA, MRPL9, MRPL22, MRPL27, MRPL41, MRPL54, MRPL40, MRPL45, MRPL11, MRPL14, MRPL13, MRPL10, B2GV62, MRPL49, MRPL48, MRPL24, MRPL3, MRPL30, MRPL46, Ghost homologue of MRPL52, MRPL23, MRPL33, B2RZ57, MRPL34, MRPL39, MRPL16, Gadd45gip1, MRPL19, MRPL32(1-188), MRPL28, MRPL43, MRPL51, MRPL4, 2 OXA1L, MRPL12, MRPL38, MRPL21, Ghost homologue of MT-TV, MRPL2
  28S ribosomal subunit = complex of A0A8I6AH33, Ghost homologue of Mitochondrial 12S rRNA, MRPS12, MRPS30, A0A8I6AH21, B5DER5, A0A8I5ZXC8, MRPS31, Ghost homologue of AURKAIP1, MRPS26, MRPS34 (Spsb3), DAP3, ERAL1, MRPS33, MRPS27, Homologues of MRPS36, B0BN68, MRPS24, MRPS21, MRPS2, MRPS15, MRPS18A,B,C, MRPS10, MRPS5, MRPS35, MRPS7, MRPS22, MRPS23, MRPS25, A0A8I5ZVY2, B2RYT4, PTCD3, D3ZTR1
  Homologues of MRPS36 = any of Kgd4, AC132020.1
  MRPS18A,B,C = any of Mrps18a, Mrps18b, MRPS18C (Gpat3)
  55S ribosome:mRNA:tRNA:peptidyl-tRNA:GFM1:GTP = complex of peptidyl-tRNA with elongated peptide, Ghost homologue of Polyadenylated mitochondrial mRNA, 55S ribosome, Ghost homologue of fMet-tRNA(fMet), GFM1:GTP
Evidence (PubMed): 19716793, 2250005, 15358359

Participating genes (84): A0A8I5ZVY2, A0A8I5ZXC8, A0A8I6AH21, A0A8I6AH33, AC132020.1, B0BN68, B2GV62, B2RYT4, B2RZ57, B2RZD0, B5DER5, D3ZTR1, Dap3, Eral1, Gadd45gip1, Gfm1, Gpat3, Kgd4, Mrpl1, Mrpl10, Mrpl11, Mrpl12, Mrpl13, Mrpl14, Mrpl15, Mrpl16, Mrpl17, Mrpl19, Mrpl2, Mrpl21, Mrpl22, Mrpl23, Mrpl24, Mrpl27, Mrpl28, Mrpl3, Mrpl30, Mrpl32, Mrpl33, Mrpl34, Mrpl35, Mrpl36, Mrpl37, Mrpl38, Mrpl39, Mrpl4, Mrpl40, Mrpl41, Mrpl42, Mrpl43, Mrpl45, Mrpl46, Mrpl48, Mrpl49, Mrpl50, Mrpl51, Mrpl54, Mrpl55, Mrpl58, Mrpl9, Mrps10, Mrps12, Mrps15, Mrps18a, Mrps18b, Mrps2, Mrps21, Mrps22, Mrps23, Mrps24, Mrps25, Mrps26, Mrps27, Mrps30, Mrps31, Mrps33, Mrps35, Mrps5, Mrps7, Oxa1l, Ptcd3, Q3B8R7, Q4G067, Spsb3